Organism: Myroides guanonis. Proteins placed by automatic annotation (unreviewed entries).

Member: 3-hydroxyacyl-CoA dehydrogenase (EC 1.1.1.35). Genes: SAMN04487893_10735 (A0A1I3R392)
  a (3S)-3-hydroxyacyl-CoA + NAD(+) = a 3-oxoacyl-CoA + NADH + H(+) [RHEA:22432]

Pathway: fatty acid beta-oxidation (lipid metabolism) in Myroides guanonis.
